MapMan bin: Protein biosynthesis > translation elongation > eEF2 mRNA-translocation factor activity
Species: Spirodela polyrhiza
Database: MapMan bin assignment (PLAZA 5.0)
Identifier: 17.5.2
Parent bin: Protein biosynthesis > translation elongation
Child terms with annotated genes: Protein biosynthesis > translation elongation > eEF2 mRNA-translocation factor activity > mRNA-translocation factor (eEF2) (1); Protein biosynthesis > translation elongation > eEF2 mRNA-translocation factor activity > regulatory eEF2 diphthamide-modification (6)

Protein biosynthesis > translation elongation > eEF2 mRNA-translocation factor activity > mRNA-translocation factor (eEF2) (1):
- Spipo21G0034300

Protein biosynthesis > translation elongation > eEF2 mRNA-translocation factor activity > regulatory eEF2 diphthamide-modification (6):
- Spipo18G0022400
- Spipo17G0045600
- Spipo31G0005400
- Spipo24G0030600
- Spipo11G0016300
- Spipo4G0089100
